Gluconeogenesis in Halostreptopolyspora alba

Class: Carbohydrate biosynthesis. Proteins placed by automatic annotation (unreviewed entries).

Member: phosphoenolpyruvate carboxykinase (GTP) (EC 4.1.1.32). Genes: pckG (EFW17_21835, A0A3N0E1E1)
  oxaloacetate + GTP = phosphoenolpyruvate + GDP + CO2 [RHEA:10388]
Member: fructose-bisphosphatase (EC 3.1.3.11). Genes: glpX (EFW17_18980, A0A3N0E462)
  beta-D-fructose 1,6-bisphosphate + H2O = beta-D-fructose 6-phosphate + phosphate [RHEA:11064]
Member: triose-phosphate isomerase (EC 5.3.1.1). Genes: tpiA (EFW17_09040, A0A3N0EBM5)
  D-glyceraldehyde 3-phosphate = dihydroxyacetone phosphate [RHEA:18585]
